1891186.3 (emmamglass/ProbioticsAndWomensHealth): Selenocompound metabolism
Organism: Vibrio aphrogenes
9 reactions and 31 genes.
The model file names no subsystems; reactions are grouped by the subsystem or pathway that their identifiers have in BiGG, VMH, KEGG or MetaCyc, so a group may be only a fragment of its pathway.
Identifiers like gbm:Gbem_1629 are KEGG genes, often of other species, which seem to stand in for this genome's matching genes.

reaction | equation | compartment | EC | gene rule | PMID
rxn23129_c: ATP:selenate adenylyltransferase | Selenate + ATP <-> Adenylylselenate + PPi | cytosol | 2.7.7.4 | gbm:Gbem_1629 or ksc:CD178_02331 or pmob:HG718_01310 or ebi:EbC_35320 or slac:SKTS_36270 or vdb:AL552_09885 or sno:Snov_3279 or lug:FPZ22_04235 or maqu:Maq22A_c18930 or rbc:BN938_2741 or pla:Plav_3064 or vaf:D1115_13715 or taz:TREAZ_1731 | -
rxn32752_c: Hydrogen selenide:NADP+ oxidoreductase | Selenite + 3 NADPH + 4 H+ <-> Selenide + 3 H2O + 3 NADP | cytosol | 1.8.1.-, 1.8.1.9 | vfl:AL536_14745 or pto:PTO0734 or hru:Halru_2144 or tsm:ASU32_13775 or chy:CHY_0560 or hlr:HALLA_16110 | -
rxn27531_c: Selenide,Water Dikinase | H2O + ATP + Selenide <-> Selenophosphate + Phosphate + AMP + H+ | cytosol | 2.7.9.3 | pgb:H744_2c1357 | -
rxn35492_c: Selenocysteine synthase | L-Seryl-tRNA(Sec) + Selenophosphate <-> L-Selenocysteinyl-tRNA(Sec) + Phosphate + 2 H+ | cytosol | 2.9.1.1 | hpar:AL518_07590 or vfu:vfu_A02064 | -
rxn16213_c: methaneselenol:NADP+ oxidoreductase | Methylselenic acid + 2 NADPH + 3 H+ <-> Methaneselenol + 2 H2O + 2 NADP | cytosol | 1.8.1.9 | vfl:AL536_14745 or pto:PTO0734 or hru:Halru_2144 or tsm:ASU32_13775 or chy:CHY_0560 or hlr:HALLA_16110 | -
rxn03263_c: Selenomethionine methanethiol-lyase (deaminating) | Selenomethionine + H2O <-> Methaneselenol + NH3 + 2-Oxobutyrate | cytosol | 4.4.1.1, 4.4.1.11 | cbi:CLJ_B0032 | -
rxn31264_c: O-phosphorylhomoserine phosphate-lyase (adding selenocysteine) | O-Phosphorylhomoserine + Selenocysteine <-> Phosphate + Selenocystathionine | cytosol | 2.5.1.48 | vhr:AL538_07860 | -
rxn03379_c: Selenocystathionine L-homocysteine-lyase (deaminating) | Selenocystathionine + H2O <-> Selenohomocysteine + NH3 + Pyruvate | cytosol | 4.4.1.8 | vvu:VV2_1062 or pgb:H744_1c1580 or vni:VIBNI_A1368 | -
rxn16206_c: 5-methyltetrahydropteroyltri-L-glutamate:L-selenohomocysteine Se-methyltransferase | 5-Methyltetrahydropteroyltri-L-glutamate + Selenohomocysteine <-> Selenomethionine + Tetrahydropteroyltri-L-glutamate | cytosol | 2.1.1.13, 2.1.1.14 | vpb:VPBB_1813 or vmi:AL543_00025 or vvy:VV2960 or daa:AKL17_2636 | -

Genes: gbm:Gbem_1629, ksc:CD178_02331, pmob:HG718_01310, ebi:EbC_35320, slac:SKTS_36270, vdb:AL552_09885, sno:Snov_3279, lug:FPZ22_04235, maqu:Maq22A_c18930, rbc:BN938_2741, pla:Plav_3064, vaf:D1115_13715, taz:TREAZ_1731, vfl:AL536_14745, pto:PTO0734, hru:Halru_2144, tsm:ASU32_13775, chy:CHY_0560, hlr:HALLA_16110, pgb:H744_2c1357, vvu:VV2_1062, pgb:H744_1c1580, vni:VIBNI_A1368, vpb:VPBB_1813, vmi:AL543_00025, vvy:VV2960, daa:AKL17_2636, hpar:AL518_07590, vfu:vfu_A02064, vhr:AL538_07860, cbi:CLJ_B0032